MapMan bin: Solute transport > carrier-mediated transport > MFS superfamily > anion transporter (Fabaceae-N70)
Species: Davidia involucrata
Database: MapMan bin assignment (PLAZA 5.0)
Identifier: 24.2.2.16
Parent bin: Solute transport > carrier-mediated transport > MFS superfamily

Genes assigned to this bin (27):
Dinv43967 Dinv33331 Dinv14088 Dinv16212 Dinv28706 Dinv23156 Dinv11183 Dinv38645 Dinv12253 Dinv41954 Dinv25653 Dinv29369 Dinv37454 Dinv38647 Dinv41439 Dinv37327 Dinv36383 Dinv38147 Dinv04942 Dinv16213 Dinv21812 Dinv38644 Dinv01499 Dinv36381 Dinv41955
Dinv36379 Dinv37326
